Organism: Fragaria vesca
Source: MapMan bin assignment (PLAZA 5.0)

Component PEAPOD (1):
FvH4_4g01120

Component (2):
FvH4_2g29010 FvH4_1g02850

MapMan bin: RNA biosynthesis > transcriptional regulation > transcriptional repression > PPD-KIX repressor complex
Identifier: 15.5.51.7
Parent bin: RNA biosynthesis > transcriptional regulation > transcriptional repression
Child terms with annotated genes: RNA biosynthesis > transcriptional regulation > transcriptional repression > PPD-KIX repressor complex > component PEAPOD (1); RNA biosynthesis > transcriptional regulation > transcriptional repression > PPD-KIX repressor complex > component KIX (2)
